# Exopolysaccharide biosynthesis - Sutterella megalosphaeroides
KEGG pathway sutt00543
Organism: Sutterella megalosphaeroides (Prokaryotes > Bacteria > Betaproteobacteria > Sutterella)
Projected from a reference pathway through KEGG orthologs, so not all of it need apply to this organism.
Only part of this genome's gene assignments is listed here.
Class: Metabolism > Glycan biosynthesis and metabolism

Genes:
SUTMEG_07990: hypothetical protein [K00640; EC 2.3.1.30]
